Organism: Daucus carota
Source: MapMan bin assignment (PLAZA 5.0)

Serine O-alpha-galactosyltransferase (1):
DCAR_002964

Beta-1,2-arabinosyltransferase (2):
DCAR_003636, DCAR_012747

Beta-1,3-arabinofuranosyltransferase (1):
DCAR_004534

MapMan bin: Cell wall organisation > cell wall proteins > hydroxyproline-rich glycoprotein activities > extensin activities > extensin glycosylation
Identifier: 21.4.1.3.3
Parent bin: Cell wall organisation > cell wall proteins > hydroxyproline-rich glycoprotein activities > extensin activities
Child terms with annotated genes: Cell wall organisation > cell wall proteins > hydroxyproline-rich glycoprotein activities > extensin activities > extensin glycosylation > extensin serine O-alpha-galactosyltransferase (1); Cell wall organisation > cell wall proteins > hydroxyproline-rich glycoprotein activities > extensin activities > extensin glycosylation > extensin beta-1,2-arabinosyltransferase (2); Cell wall organisation > cell wall proteins > hydroxyproline-rich glycoprotein activities > extensin activities > extensin glycosylation > extensin beta-1,3-arabinofuranosyltransferase (XEG113) (1)
